Organism: Oryza brachyantha

Inferred computationally, by protein orthology, from the curated rice pathway; names of forms and residue numbers follow that pathway's proteins.

Steps (the source gives no order; links and order are inferred where one step's product is used by another):

(1) Expression of CRL6
Outputs: LOC102716984
Location: nucleoplasm
Followed by: step 2

(2) Expression of IAA6
Outputs: LOC102708847
Location: nucleoplasm
Activated by: LOC102716984

(3) Expression of FSM
Outputs: Homologues of FSM
Location: nucleoplasm
Where:
  Homologues of FSM = any of OB0313G10010, OB01G49020

Genes (4): LOC102708847, LOC102716984, OB01G49020, OB0313G10010

These steps make up the pathway: Crown root development
Plant Reactome R-OBR-9030680

Parent pathway: Root structure development